ecModel_batch_curated (Yeast-Species-GEMs, ec_Schizosaccharomyces_pombe_GEM): Taurine and hypotaurine metabolism
Organism: Schizosaccharomyces pombe
4 reactions and 3 genes.

1. g-glutamyltransferase (arm)
   glutathione + L-alanine -> pmet_r_0457  (cytoplasm)
   Genes: GGT2_SCHPO or GGT1_SCHPO

2. g-glutamyltransferase (No1)
   pmet_r_0457 + 2.2222e-07 prot_O14194 -> L-cysteinylglycine + L-gamma-glutamyl-L-alanine  (cytoplasm)
   Genes: GGT2_SCHPO

3. g-glutamyltransferase (No2)
   pmet_r_0457 + 2.2222e-07 prot_Q9US04 -> L-cysteinylglycine + L-gamma-glutamyl-L-alanine  (cytoplasm)
   Genes: GGT1_SCHPO

4. glutamate dehydrogenase (NAD) (No1)
   H2O + L-glutamate + NAD + 1.1574e-05 prot_Q9USN5 -> 2-oxoglutarate + ammonium + H+ + NADH  (cytoplasm)
   Genes: GDH2_SCHPO